Biotin biosynthesis in Methylocella tundrae

Class: Cofactor biosynthesis. Proteins placed by automatic annotation (unreviewed entries).

Sub-pathway: 7,8-diaminononanoate from 8-amino-7-oxononanoate (SAM route)
Step 1 of 1: adenosylmethionine--8-amino-7-oxononanoate transaminase (EC 2.6.1.62). Genes: bioA (MPC4_50076, A0A8B6MCE1)
  (8S)-8-amino-7-oxononanoate + S-adenosyl-L-methionine = S-adenosyl-4-methylsulfanyl-2-oxobutanoate + (7R,8S)-7,8-diammoniononanoate [RHEA:16861]

Sub-pathway: biotin from 7,8-diaminononanoate
Step 1 of 2: dethiobiotin synthase (EC 6.3.3.3). Genes: bioD (MPC4_50078, A0A8B6MA06)
  (7R,8S)-7,8-diammoniononanoate + CO2 + ATP = (4R,5S)-dethiobiotin + ADP + phosphate + 3 H(+) [RHEA:15805]
Step 2 of 2: biotin synthase (EC 2.8.1.6). Genes: bioB (MPC4_130041, A0A8B6M401)
  (4R,5S)-dethiobiotin + (sulfur carrier)-SH + 2 reduced [2Fe-2S]-[ferredoxin] + 2 S-adenosyl-L-methionine = (sulfur carrier)-H + biotin + 2 5'-deoxyadenosine + 2 L-methionine + 2 oxidized [2Fe-2S]-[ferredoxin] [RHEA:22060]

Not placed at a step:
Member: 8-amino-7-oxononanoate synthase (EC 2.3.1.47). Genes: bioF (MPC4_50077, A0A8B6MBZ0)
  6-carboxyhexanoyl-[ACP] + L-alanine + H(+) = (8S)-8-amino-7-oxononanoate + holo-[ACP] + CO2 [RHEA:42288]
